C5-Branched dibasic acid metabolism - Methylobacterium organophilum
KEGG pathway mog00660
Organism: Methylobacterium organophilum (Prokaryotes > Bacteria > Alphaproteobacteria > Methylobacterium)
Derived from the reference map by orthology, which does not show that the pathway is active here.
Class: Metabolism > Carbohydrate metabolism

[Isoleucine biosynthesis, pyruvate => 2-oxobutanoate (module M00535, partly present)]
1. Pyruvate => (R)-2-Methylmalate. Reaction R07399. No gene is listed for this step.
2. (R)-2-Methylmalate <=> 2-Methylmaleate. (R)-2-Methylmalate <=> 2-Methylmaleate + H2O (R03896, EC 4.2.1.35). Catalysed by 3-isopropylmalate/(R)-2-methylmalate dehydratase large subunit: leuC (MMB17_02215); 3-isopropylmalate/(R)-2-methylmalate dehydratase small subunit: leuD (MMB17_10670).
3. 2-Methylmaleate <=> D-erythro-3-Methylmalate. 2-Methylmaleate + H2O <=> D-erythro-3-Methylmalate (R03898, EC 4.2.1.35). Catalysed by 3-isopropylmalate/(R)-2-methylmalate dehydratase large subunit: leuC; 3-isopropylmalate/(R)-2-methylmalate dehydratase small subunit: leuD.
4. D-erythro-3-Methylmalate <=> 2-Oxobutanoate. 2-Oxobutanoate + CO2 + NADH + H+ <=> D-erythro-3-Methylmalate + NAD+ (R00994, EC 1.1.1.85). Catalysed by 3-isopropylmalate dehydrogenase: leuB (MMB17_15700).

[Further reactions]
  Pyruvate => (S)-2-Acetolactate. (S)-2-Acetolactate + CO2 <=> 2 Pyruvate (R00226, EC 2.2.1.6). Catalysed by acetolactate synthase I/II/III large subunit: MMB17_12335, MMB17_16335; acetolactate synthase I/III small subunit: ilvN (MMB17_16350).
  Propanoyl-CoA + Glyoxylate <=> L-erythro-3-Methylmalyl-CoA (R00934, EC 4.1.3.24). Catalysed by malyl-CoA/(S)-citramalyl-CoA lyase: MMB17_01150, MMB17_19730.
  L-erythro-3-Methylmalyl-CoA <=> 2-Methylfumaryl-CoA. L-erythro-3-Methylmalyl-CoA <=> 2-Methylfumaryl-CoA + H2O (R05076, EC 4.2.1.148). Catalysed by 2-methylfumaryl-CoA hydratase: MMB17_08775.
  Itaconate <=> Itaconyl-CoA. ATP + Itaconate + CoA <=> ADP + Orthophosphate + Itaconyl-CoA (R02404, EC 6.2.1.5). Catalysed by succinyl-CoA synthetase alpha subunit: sucD (MMB17_20305); succinyl-CoA synthetase beta subunit: sucC (MMB17_20310).
  (3S)-Citramalyl-CoA <=> Pyruvate. (3S)-Citramalyl-CoA <=> Acetyl-CoA + Pyruvate (R00237, EC 4.1.3.25). Catalysed by malyl-CoA/(S)-citramalyl-CoA lyase: MMB17_01150, MMB17_19730.
